Organism: Chenopodium quinoa
Source: MapMan bin assignment (PLAZA 5.0)

Genes assigned to this bin (2):
- AUR62043392
- LOC110705584 (exosome complex exonuclease RRP46 homolog)

MapMan bin: RNA processing > RNA surveillance > exosome complex > EXO9 core complex > component RRP46
Identifier: 16.4.1.1.6
Parent bin: RNA processing > RNA surveillance > exosome complex > EXO9 core complex
